itga11b
Organism: Danio rerio

Ligands in cell-cell communication lists:
- clec11a: listed by ConnectomeDB2025; inferred from the human pair; PMID 30632962
- col13a1: listed by ConnectomeDB2025; inferred from the human pair; PMID 33306155
- col1a1a: listed by ConnectomeDB2025; inferred from the human pair; PMID 10464311
- col1a2: listed by ConnectomeDB2025; inferred from the human pair; PMID 10464311, 30632962